# Lipid metabolism > sphingolipid biosynthesis > serine C-palmitoyltransferase complex > catalytic subunit LCB1

Organism: Micromonas commoda
Source: MapMan bin assignment (PLAZA 5.0)

Genes assigned to this bin (1):
- MCO09G764

Identifier: 5.4.1.1
Parent bin: Lipid metabolism > sphingolipid biosynthesis > serine C-palmitoyltransferase complex
